Pyruvate oxidation in Mariluticola halotolerans LMO-2

Genome GCF_021611515.1 (Alphaproteobacteria); 3 of 10 orthologous groups present.

- AcoB, Pyruvate/2-oxoglutarate/acetoin dehydrogenase complex, dehydrogenase (E1) component, beta subunit (COG0022; EC 1.2.4.1): L1P08_RS03095 (WP_303618545.1, 465 aa)
- AceF, Pyruvate/2-oxoglutarate dehydrogenase complex, dihydrolipoamide acyltransferase (E2) component (COG0508; EC 2.3.1.12): L1P08_RS03095 (WP_303618545.1, 465 aa), L1P08_RS03100 (WP_303618546.1, 439 aa), L1P08_RS11870 (WP_303617222.1, 408 aa)
- AcoA, TPP-dependent pyruvate or acetoin dehydrogenase subunit alpha (COG1071; EC 1.2.4.1): L1P08_RS03090 (WP_303618544.1, 336 aa)
Not found in this genome: PorA (COG0674), PorB (COG1013), PorG (COG1014), PorD (COG1144), PflD (COG1882), AceE (COG2609), PDC1 (COG3961)
